Exopolysaccharide biosynthesis - Streptococcus pseudoporcinus
KEGG pathway spsu00543
Organism: Streptococcus pseudoporcinus (Prokaryotes > Bacteria > Bacilli > Streptococcus)
The steps and any description are KEGG's general ones. This genome's genes are matched to them by orthology.
Class: Metabolism > Glycan biosynthesis and metabolism

## Genes
* rgpG (NCTC13786_00815): undecaprenyl-phosphate alpha-N-acetylglucosaminephosphotransferase [K02851; EC 2.7.8.33, 2.7.8.35]
* cysE (NCTC13786_00879): serine acetyltransferase [K00640; EC 2.3.1.30]
